Lipopolysaccharide biosynthesis in Dakarella massiliensis ND3
Subsystem of AGORA2 Dakarella massiliensis ND3, a genome-scale metabolic model of Dakarella massiliensis ND3, version 2.01. It holds 30 reactions and 16 genes.

1. 3-deoxy-D-manno-octulosonic-acid 8-phosphate synthease, reversible, EC 2.5.1.55
   D-Arabinose 5-phosphate + H2O + Phosphoenolpyruvate ⇌ 3-Deoxy-D-manno-octulosonate 8-phosphate + phosphate  (cytosol)
   Genes: BN1936_RS09485

2. 3-deoxy-manno-octulosonate-8-phosphatase, EC 3.1.3.45
   H2O + 3-Deoxy-D-manno-octulosonate 8-phosphate → 3-Deoxy-D-manno-2-octulosonate + phosphate  (cytosol)
   Genes: BN1936_RS02815

3. 3-deoxy-manno-octulosonate cytidylyltransferase, EC 2.7.7.38
   CTP + 3-Deoxy-D-manno-2-octulosonate → CMP-3-deoxy-D-manno-octulosonate + Diphosphate  (cytosol)
   Genes: BN1936_RS00280

4. 3-deoxy-D-manno-octulosonic acid transferase, EC 2.4.99.13
   CMP-3-deoxy-D-manno-octulosonate + KDO-lipid IV(A) ⇌ CMP + H+ + KDO(2)-lipid IV(A)  (cytosol)
   Genes: BN1936_RS03080

5. Endotoxin Synthesis (lauroyl transferase), EC 2.3.1.-
   Dodecanoyl-ACP (n-C12:0ACP) + KDO(2)-lipid IV(A) → acyl carrier protein + KDO(2)-lipid IV(A) with laurate  (cytosol)
   Genes: BN1936_RS02610 or BN1936_RS02615

6. Endotoxin Synthesis (myristoyl transferase), EC 2.3.1.-
   KDO(2)-lipid IV(A) with laurate + Myristoyl-ACP (n-C14:0ACP) → acyl carrier protein + KDO(2)-lipid (A)  (cytosol)

7. heptosyltransferase I (LPS core synthesis), EC 2.4.1.-
   ADP-L-glycero-D-manno-heptose + KDO(2)-lipid (A) → ADP + H+ + heptosyl-kdo2-lipidA  (cytosol)
   Genes: BN1936_RS03075

8. heptosyltransferase II (LPS core synthesis), EC 2.4.1.-
   ADP-L-glycero-D-manno-heptose + heptosyl-kdo2-lipidA → ADP + H+ + heptosyl-heptosyl-kdo2-lipidA  (cytosol)

9. LPS heptose kinase I (LPS core synthesis), EC 2.7.1.166
   ATP + heptosyl-heptosyl-kdo2-lipidA → ADP + H+ + phospho-heptosyl-heptosyl-kdo2-lipidA  (cytosol)

10. heptosyltransferase III (LPS core synthesis), EC 2.4.1.-
   ADP-L-glycero-D-manno-heptose + phospho-heptosyl-heptosyl-kdo2-lipidA → ADP + H+ + heptosyl-phospho-heptosyl-heptosyl-kdo2-lipidA  (cytosol)
   Genes: BN1936_RS05645

11. LPS heptose kinase II (LPS core synthesis), EC 2.7.1.167
   ATP + heptosyl-phospho-heptosyl-heptosyl-kdo2-lipidA → ADP + H+ + phospho-heptosyl-phospho-heptosyl-heptosyl-kdo2-lipidA  (cytosol)

12. 3-deoxy-D-manno-octulosonic acid transferase III (LPS core biosynthesis), EC 2.4.99.12
   CMP-3-deoxy-D-manno-octulosonate + phospho-heptosyl-phospho-heptosyl-heptosyl-kdo2-lipidA → CMP + H+ + kdo-phospho-heptosyl-phospho-heptosyl-heptosyl-kdo2-lipidA  (cytosol)

13. rhamnosyltransferase I (LPS core biosynthesis), EC 2.4.1.-
   dTDP-L-rhamnose + kdo-phospho-heptosyl-phospho-heptosyl-heptosyl-kdo2-lipidA → dTDP + H+ + inner core oligosaccharide lipid A (E coli)  (cytosol)

14. glucosyltransferase I (LPS core synthesis), EC 2.4.1.-
   inner core oligosaccharide lipid A (E coli) + UDPglucose → glucosyl-inner core oligosaccharide lipid A + H+ + UDP  (cytosol)

15. galactosyltransferase I (LPS core synthesis), EC 2.4.1.-
   glucosyl-inner core oligosaccharide lipid A + UDPglucose → galactosyl-glucosyl-inner core oligosaccharide lipid A + H+ + UDP  (cytosol)

16. glucosyltransferase II (LPS core synthesis), EC 2.4.1.-
   galactosyl-glucosyl-inner core oligosaccharide lipid A + UDPglucose → glucosyl-galactosyl-glucosyl-inner core oligosaccharide lipid A + H+ + UDP  (cytosol)

17. glucosyltransferase III (LPS core synthesis), EC 2.4.1.-
   glucosyl-galactosyl-glucosyl-inner core oligosaccharide lipid A + UDPglucose → glucosyl-glucosyl-galactosyl-glucosyl-inner core oligosaccharide lipid A + H+ + UDP  (cytosol)

18. heptosyltransferase IV (LPS core synthesis), EC 2.4.1.56
   ADP-L-glycero-D-manno-heptose + glucosyl-glucosyl-galactosyl-glucosyl-inner core oligosaccharide lipid A → ADP + core oligosaccharide lipid A + H+  (cytosol)

19. 3-deoxy-D-manno-octulosonic acid transferase, EC 2.4.99.12
   CMP-3-deoxy-D-manno-octulosonate + 2,3,23-Tetrakis(beta-hydroxymyristoyl)-D-glucosaminyl-1,6-beta-D-glucosamine 1,4-bisphosphate → CMP + H+ + KDO-lipid IV(A)  (cytosol)
   Genes: BN1936_RS03080

20. sedoheptulose 7-phosphate isomerase (reversible), EC 5.3.1.-
   Sedoheptulose 7-phosphate ⇌ D-Glycero-D-manno-heptose 7-phosphate  (cytosol)

21. D-glycero-D-manno-heptose 7-phosphate kinase, EC 2.7.1.167, 2.7.7.70
   ATP + D-Glycero-D-manno-heptose 7-phosphate → ADP + D-Glycero-D-manno-heptose 1,7-bisphosphate + H+  (cytosol)

22. D-glycero-D-manno-heptose 1,7-bisphosphate phosphatase, EC 3.1.3.82, 3.1.3.83
   D-Glycero-D-manno-heptose 1,7-bisphosphate + H2O → D-Glycero-D-manno-heptose 1-phosphate + phosphate  (cytosol)
   Genes: BN1936_RS03055

23. D-glycero-D-manno-hepose 1-phosphate adenyltransferase, EC 2.7.1.167, 2.7.7.70
   ATP + D-Glycero-D-manno-heptose 1-phosphate + H+ → ADP-D-glycero-D-manno-heptose + Diphosphate  (cytosol)

24. ADP-D-glycero-D-manno-heptose epimerase, EC 5.1.3.20
   ADP-D-glycero-D-manno-heptose → ADP-L-glycero-D-manno-heptose  (cytosol)
   Genes: BN1936_RS03060

25. dTDP-4-dehydrorhamnose reductase, reversible, EC 1.1.1.133
   dTDP-4-dehydro-6-deoxy-L-mannose(2-) + H+ + NADPH ⇌ dTDP-L-rhamnose + NADP+  (cytosol)
   Genes: BN1936_RS08480

26. UDP-3-O-acetylglucosamine deacetylase, EC 3.5.1.108
   H2O + UDP-3-O-(3-hydroxytetradecanoyl)-N-acetylglucosamine → Acetate + UDP-3-O-(3-hydroxytetradecanoyl)-D-glucosamine  (cytosol)
   Genes: BN1936_RS10855

27. UDP-3-O-(3-hydroxymyristoyl)glucosamine acyltransferase, EC 2.3.1.191
   (R)-3-Hydroxytetradecanoyl-[acyl-carrier protein] + UDP-3-O-(3-hydroxytetradecanoyl)-D-glucosamine → acyl carrier protein + H+ + UDP-2,3-bis(3-hydroxytetradecanoyl)glucosamine  (cytosol)
   Genes: BN1936_RS01330

28. Lipid A disaccaride synthase, EC 2.4.1.182
   2,3-Bis(3-hydroxytetradecanoyl)-beta-D-glucosaminyl 1-phosphate + UDP-2,3-bis(3-hydroxytetradecanoyl)glucosamine → H+ + Lipid A Disaccharide + UDP  (cytosol)
   Genes: BN1936_RS01345

29. Tetraacyldisaccharide 4kinase, EC 2.7.1.130
   ATP + Lipid A Disaccharide → ADP + H+ + 2,3,23-Tetrakis(beta-hydroxymyristoyl)-D-glucosaminyl-1,6-beta-D-glucosamine 1,4-bisphosphate  (cytosol)
   Genes: BN1936_RS00290

30. UDP-sugar hydrolase, EC 3.6.1.45
   H2O + UDP-2,3-bis(3-hydroxytetradecanoyl)glucosamine → 2 H+ + 2,3-Bis(3-hydroxytetradecanoyl)-beta-D-glucosaminyl 1-phosphate + UMP  (cytosol)
   Genes: BN1936_RS09090

Genes: BN1936_RS03060, BN1936_RS03080, BN1936_RS02610, BN1936_RS02615, BN1936_RS03055, BN1936_RS03075, BN1936_RS05645, BN1936_RS00280, BN1936_RS02815, BN1936_RS09485, BN1936_RS01345, BN1936_RS08480, BN1936_RS00290, BN1936_RS01330, BN1936_RS10855, BN1936_RS09090